Cytochrome P450 - arranged by substrate type

Organism: Drosophila melanogaster
Source: Reactome R-DME-211897

Inferred computationally, by protein orthology, from the curated human pathway; names of forms and residue numbers follow that pathway's proteins.

Evidence (PubMed): 15102545, 12369887, 15128046, 16584116

Parent pathway: Phase I - Functionalization of compounds
Child pathways:
- Vitamins
- Eicosanoids
- Miscellaneous substrates
- Fatty acids
- Endogenous sterols

Participating genes (sub-pathways included) (29): Cyp18a1, Cyp311a1, Cyp312a1, Cyp316a1, Cyp4aa1, Cyp4ac1, Cyp4ac2, Cyp4ac3, Cyp4ad1, Cyp4ae1, Cyp4c3, Cyp4d1, Cyp4d14, Cyp4d2, Cyp4d20, Cyp4d21, Cyp4d8, Cyp4e1, Cyp4e2, Cyp4e3, Cyp4g1, Cyp4g15, Cyp4p1, Cyp4p2, Cyp4p3, Cyp4s3, Fdh, phtm, sad